# Protein homeostasis > ubiquitin-proteasome system > ubiquitin-fold protein deconjugation > RUB deconjugation > deneddylase activities > hydrolase (UCH1/2)

Organism: Cucumis sativus
Source: MapMan bin assignment (MapMan store resource 536)

Genes assigned to this bin (1):
- csav3_5g040570

Identifier: 19.2.3.3.2.1
Parent bin: Protein homeostasis > ubiquitin-proteasome system > ubiquitin-fold protein deconjugation > RUB deconjugation > deneddylase activities
